A KEGG organism pathway
Organism: Vulcanimicrobium alpinum (Prokaryotes > Bacteria > Vulcanimicrobiota > Vulcanimicrobium)
Derived from the reference map by orthology, which does not show that the pathway is active here.

[Reaction sequence 1 (genes listed for only part of it)]
1. L-Aspartate => Iminoaspartate. Reaction R00481 or R07410 or R07407. No gene is listed for this step.
2. Iminoaspartate => Quinolinate. Quinolinate + 2 H2O + Orthophosphate <=> Iminoaspartate + Glycerone phosphate (R04292, EC 2.5.1.72). Catalysed by quinolinate synthase: nadA (WPS_20550).
3. Quinolinate => Nicotinate D-ribonucleotide. Nicotinate D-ribonucleotide + Diphosphate + CO2 <=> Quinolinate + 5-Phospho-alpha-D-ribose 1-diphosphate (R03348, EC 2.4.2.19). Catalysed by nicotinate-nucleotide pyrophosphorylase (carboxylating): nadC (WPS_20540).
4. Nicotinate D-ribonucleotide <=> Deamino-NAD+. ATP + Nicotinate D-ribonucleotide <=> Diphosphate + Deamino-NAD+ (R03005, EC 2.7.7.18). Catalysed by nicotinate-nucleotide adenylyltransferase: nadD (WPS_34910).
5. Deamino-NAD+ => NAD+. ATP + Deamino-NAD+ + Ammonia <=> AMP + Diphosphate + NAD+ (R00189, EC 6.3.1.5). Catalysed by NAD+ synthase: nadE (WPS_16030).

[Further reactions]
* Succinate semialdehyde => Succinate. Succinate semialdehyde + NAD+ + H2O <=> Succinate + NADH + H+ (R00713, EC 1.2.1.16). Catalysed by succinate-semialdehyde dehydrogenase / glutarate-semialdehyde dehydrogenase: WPS_05560, gabD (WPS_33280).
* Succinate semialdehyde => Succinate. Succinate semialdehyde + NADP+ + H2O <=> Succinate + NADPH + H+ (R00714, EC 1.2.1.16, 1.2.1.79). Catalysed by succinate-semialdehyde dehydrogenase / glutarate-semialdehyde dehydrogenase: WPS_05560, gabD.
* Nicotinate D-ribonucleotide <=> Nicotinate. Nicotinate D-ribonucleotide + Diphosphate + ADP + Orthophosphate <=> Nicotinate + 5-Phospho-alpha-D-ribose 1-diphosphate + ATP + H2O + H+ (R01724, EC 6.3.4.21). Catalysed by nicotinate phosphoribosyltransferase: WPS_01290.
* Nicotinate D-ribonucleoside <=> Nicotinate. Nicotinate D-ribonucleoside + Orthophosphate <=> Nicotinate + alpha-D-Ribose 1-phosphate + H+ (R02295, EC 2.4.2.1). Catalysed by purine-nucleoside phosphorylase: deoD (WPS_29860).
* Nicotinamide D-ribonucleotide <=> NAD+. ATP + Nicotinamide D-ribonucleotide <=> Diphosphate + NAD+ (R00137, EC 2.7.7.18). Catalysed by nicotinate-nucleotide adenylyltransferase: nadD.
* NAD+ => NADP+. ATP + NAD+ <=> ADP + NADP+ (R00104, EC 2.7.1.23). Catalysed by NAD+ kinase: nadK (WPS_23300).
* NAD+ => Nicotinamide. NAD+ + Histone N6-acetyl-L-lysine + H2O <=> Nicotinamide + Histone-L-lysine + O-Acetyl-ADP-ribose + H+ (R10633, EC 2.3.1.286). Catalysed by NAD-dependent protein deacetylase/lipoamidase: WPS_03510.
* NAD+ => Nicotinamide. NAD+ + Protein N6-acetyl-L-lysine + H2O <=> Nicotinamide + Protein lysine + O-Acetyl-ADP-ribose + H+ (R10634, EC 2.3.1.286). Catalysed by NAD-dependent protein deacetylase/lipoamidase: WPS_03510.
* NAD+ <=> NADP+. NADPH + NAD+ + H+ <=> NADP+ + NADH + H+ (R13176, EC 7.1.1.1). Catalysed by proton-translocating NAD(P)+ transhydrogenase subunit alpha: pntA (WPS_32940), WPS_32950; proton-translocating NAD(P)+ transhydrogenase subunit beta: pntB (WPS_32970).
* Nicotinamide-beta-riboside <=> Nicotinamide. Nicotinamide-beta-riboside + Orthophosphate <=> Nicotinamide + alpha-D-Ribose 1-phosphate (R02294, EC 2.4.2.1). Catalysed by purine-nucleoside phosphorylase: deoD.

Name of this pathway: Nicotinate and nicotinamide metabolism - Vulcanimicrobium alpinum
KEGG pathway vab00760
Class: Metabolism > Metabolism of cofactors and vitamins
